One subsystem of EMBL GEMs Ancylobacter rudongensis CGMCC 1 1761, a genome-scale metabolic model of Ancylobacter rudongensis CGMCC 1 1761: 48 reactions and 46 genes.
The model file names no subsystems; reactions are grouped by the subsystem or pathway that their identifiers have in BiGG, VMH, KEGG or MetaCyc, so a group may be only a fragment of its pathway.

reaction | equation | compartment | EC | gene rule | PMID
Arsenate reductase | Arsenate + 2 Reduced glutathione => Arsenite + Oxidized glutathione + H2O | cytosol | 1.20.4.1 | - | -
Chloride transport out via proton antiport (2:1) (periplasm) | H+ [cytosol] + 2 Chloride [periplasm] => 2 Chloride [cytosol] + H+ [periplasm] | several | - | WP_091440680.1 or WP_091441016.1 | -
Cuprous Oxidase (Cu+1) | 4 Cu+ + 4 H+ + O2 => 4 Cu2+ + 2 H2O | periplasm | 1.16.3 | WP_091443100.1 | -
Copper transport in via permease (no H+) | Cu2+ [periplasm] => Cu2+ [cytosol] | several | - | - | -
Copper (Cu+2) ABC transporter (periplasm) | ATP [cytosol] + Cu2+ [cytosol] + H2O [cytosol] => ADP [cytosol] + H+ [cytosol] + Phosphate [cytosol] + Cu2+ [periplasm] | several | 3.6.3.4 | WP_091442260.1 | -
FMNH2-dependent monooxygenase | Reduced FMN + Isethionic acid + O2 => FMN + Glycolaldehyde + H+ + H2O + Sulfite | cytosol | 1.14.14.5 | WP_091435754.1 or WP_091438000.1 or WP_091440185.1 | -
FMNH2-dependent monooxygenase (methanesulfonate) | Reduced FMN + Methanesulfonate + O2 => Formaldehyde + FMN + H+ + H2O + Sulfite | cytosol | 1.14.14.5 | WP_091435754.1 or WP_091438000.1 or WP_091440185.1 | -
FMNH2-dependent monooxygenase (ethanesulfonate) | Ethanesulfonate + Reduced FMN + O2 => Acetaldehyde + FMN + H+ + H2O + Sulfite | cytosol | - | WP_091435754.1 or WP_091438000.1 or WP_091440185.1 | -
FMNH2-dependent monooxygenase (butanesulfonate) | Butanesulfonate + Reduced FMN + O2 => Butanal + FMN + H+ + H2O + Sulfite | cytosol | 1.14.14.5 | WP_091435754.1 or WP_091438000.1 or WP_091440185.1 | -
FMNH2-dependent monooxygenase (sulfoacetate) | Reduced FMN + O2 + Sulfoacetate => FMN + Glyoxylate + H+ + H2O + Sulfite | cytosol | - | WP_091435754.1 or WP_091438000.1 or WP_091440185.1 | -
Fe-enterobactin transport via ABC system (periplasm) | ATP [cytosol] + H2O [cytosol] + Fe-enterobactin [periplasm] => ADP [cytosol] + Fe-enterobactin [cytosol] + H+ [cytosol] + Phosphate [cytosol] | several | 3.6.3.34 | - | -
Fe-enterobactin reduction (Fe(III)-unloading) | Flavin adenine dinucleotide reduced + 2 Fe-enterobactin => 2 Enterochelin + Flavin adenine dinucleotide oxidized + 2 Fe2+ + 2 H+ | cytosol | - | - | -
Iron (Fe+2) transport out via proton antiport (periplasm) | Fe2+ [cytosol] + H+ [periplasm] => H+ [cytosol] + Fe2+ [periplasm] | several | - | WP_091441750.1 | -
Iron (II) transport via ABC system (periplasm) | ATP [cytosol] + H2O [cytosol] + Fe2+ [periplasm] => ADP [cytosol] + Fe2+ [cytosol] + H+ [cytosol] + Phosphate [cytosol] | several | - | WP_091437000.1 | -
Ferroxidase | 4 Fe2+ + 4 H+ + O2 => 4 Fe3+ + 2 H2O | periplasm | 1.16.3.1 | WP_091443100.1 | -
Iron (III) transport via ABC system (periplasm to cytoplasm) | ATP [cytosol] + H2O [cytosol] + Fe3+ [periplasm] => ADP [cytosol] + Fe3+ [cytosol] + H+ [cytosol] + Phosphate [cytosol] | several | 3.6.3.30 | WP_091437510.1 and WP_091440636.1 and WP_091440638.1 | -
Enterochelin transport (secretion periplasm) | Enterochelin [periplasm] + H+ [periplasm] => H+ [cytosol] + Enterochelin [extracellular space] | several | - | WP_091436591.1 or WP_091439538.1 | -
Mercury (Hg+2) ABC transporter (periplasm) | ATP [cytosol] + H2O [cytosol] + Hg2+ [cytosol] => ADP [cytosol] + H+ [cytosol] + Phosphate [cytosol] + Hg2+ [periplasm] | several | - | WP_091442260.1 | -
Mercury (Hg+2) transport out via proton antiport (periplasm) | Hg2+ [cytosol] + H+ [periplasm] => H+ [cytosol] + Hg2+ [periplasm] | several | - | WP_091441750.1 | -
Magnesium (+2) transport in via diffusion | Magnesium [periplasm] => Magnesium [cytosol] | several | - | WP_091438065.1 | -
Magnesium (Mg+2) ABC transporter (ubtake, periplasm) | ATP [cytosol] + H2O [cytosol] + Magnesium [periplasm] => ADP [cytosol] + H+ [cytosol] + Magnesium [cytosol] + Phosphate [cytosol] | several | 3.6.3.2 | WP_091437254.1 or WP_091440951.1 | -
Molybdate transport via ABC system (periplasm) | ATP [cytosol] + H2O [cytosol] + Molybdate [periplasm] => ADP [cytosol] + H+ [cytosol] + Molybdate [cytosol] + Phosphate [cytosol] | several | 3.6.3.29 | (WP_091435843.1 and WP_091439643.1 and WP_091439646.1) or (WP_091435890.1 and WP_091435892.1 and WP_091437210.1) or (WP_091435843.1 and WP_091439643.1 and WP_091439646.1 and WP_091439647.1) or (WP_091435843.1 and WP_091439643.1 and WP_091439646.1 and WP_091442712.1) or (WP_091435843.1 and WP_091442636.1 and WP_091442639.1 and WP_091442712.1) or (WP_091439643.1 and WP_091439646.1 and WP_091439647.1 and WP_091442781.1) or (WP_091439643.1 and WP_091439646.1 and WP_091442712.1 and WP_091442781.1) | -
Sodium transport out via proton antiport (cytoplasm to periplasm) | Sodium [cytosol] + H+ [periplasm] => H+ [cytosol] + Sodium [periplasm] | several | - | WP_091435803.1 | -
Ammonia reversible transport (periplasm) | Ammonium [periplasm] <=> Ammonium [cytosol] | several | - | WP_091442357.1 (can also be spontaneous) | -
O2 transport via diffusion (periplasm) | O2 [periplasm] <=> O2 [cytosol] | several | - | none (spontaneous) | -
Phosphate transport via ABC system (uptake, periplasm) | ATP [cytosol] + H2O [cytosol] + Phosphate [periplasm] => ADP [cytosol] + H+ [cytosol] + 2 Phosphate [cytosol] | several | 3.6.3.27 | WP_091439532.1 and WP_091439534.1 and WP_091439537.1 and WP_091439538.1 | -
Salmochelin S4 Fe III transport via ABC system periplasm | ATP [cytosol] + H2O [cytosol] + Salmochelin-S4-Fe-III [periplasm] => ADP [cytosol] + H+ [cytosol] + Phosphate [cytosol] + Salmochelin-S4-Fe-III [cytosol] | several | - | - | -
Salmochelin S4 Fe III reduction Fe III unloading | Flavin adenine dinucleotide reduced + 2 Salmochelin-S4-Fe-III => Flavin adenine dinucleotide oxidized + 2 Fe2+ + 2 H+ + 2 Salmochelin-S4 | cytosol | - | - | -
Salmochelin S4 transport secretion periplasm | H+ [periplasm] + Salmochelin-S4 [periplasm] => H+ [cytosol] + Salmochelin-S4 [extracellular space] | several | - | - | -
Sulfate transport via ABC system (periplasm) | ATP [cytosol] + H2O [cytosol] + Sulfate [periplasm] => ADP [cytosol] + H+ [cytosol] + Phosphate [cytosol] + Sulfate [cytosol] | several | 3.6.3.25 | (WP_091435843.1 and WP_091439643.1 and WP_091439646.1) or (WP_091435890.1 and WP_091435892.1 and WP_091437210.1) or (WP_091435843.1 and WP_091439643.1 and WP_091439646.1 and WP_091439647.1) or (WP_091435843.1 and WP_091439643.1 and WP_091439646.1 and WP_091442712.1) or (WP_091435843.1 and WP_091439643.1 and WP_091442639.1 and WP_091442712.1) or (WP_091435843.1 and WP_091442636.1 and WP_091442639.1 and WP_091442712.1) or (WP_091439643.1 and WP_091439646.1 and WP_091439647.1 and WP_091442781.1) or (WP_091439643.1 and WP_091439646.1 and WP_091442712.1 and WP_091442781.1) | -
Thiosulfate transport via ABC system (periplasm) | ATP [cytosol] + H2O [cytosol] + Thiosulfate [periplasm] => ADP [cytosol] + H+ [cytosol] + Phosphate [cytosol] + Thiosulfate [cytosol] | several | 3.6.3.25 | (WP_091435843.1 and WP_091439643.1 and WP_091439646.1) or (WP_091435843.1 and WP_091439643.1 and WP_091439646.1 and WP_091439647.1) or (WP_091435843.1 and WP_091439643.1 and WP_091439646.1 and WP_091442712.1) or (WP_091435843.1 and WP_091439643.1 and WP_091442639.1 and WP_091442712.1) or (WP_091435843.1 and WP_091442636.1 and WP_091442639.1 and WP_091442712.1) or (WP_091439643.1 and WP_091439646.1 and WP_091439647.1 and WP_091442781.1) or (WP_091439643.1 and WP_091439646.1 and WP_091442712.1 and WP_091442781.1) | -
Zinc (Zn+2) ABC transporter, efflux (periplasm) | ATP [cytosol] + H2O [cytosol] + Zinc [cytosol] => ADP [cytosol] + H+ [cytosol] + Phosphate [cytosol] + Zinc [periplasm] | several | 3.6.3.5 | WP_091442260.1 | -
Zinc (Zn+2) transport out via proton antiport (periplasm) | Zinc [cytosol] + H+ [periplasm] => H+ [cytosol] + Zinc [periplasm] | several | - | WP_091436962.1 or WP_091441750.1 | -
Cadmium (Cd+2) ABC transporter (periplasm) | ATP [cytosol] + Cadmium [cytosol] + H2O [cytosol] => ADP [cytosol] + H+ [cytosol] + Phosphate [cytosol] + Cadmium [periplasm] | several | 3.6.3.46 | WP_091442260.1 | -
Cadmium (+2) transport in via permease (no H+) | Cadmium [periplasm] => Cadmium [cytosol] | several | - | - | -
Cadmium (Cd+2) transport out via proton antiport (periplasm) | Cadmium [cytosol] + H+ [periplasm] => H+ [cytosol] + Cadmium [periplasm] | several | - | WP_091436962.1 or WP_091441750.1 | -
Cobalt (Co+2) ABC transporter (periplasm) | ATP [cytosol] + Co2+ [cytosol] + H2O [cytosol] => ADP [cytosol] + H+ [cytosol] + Phosphate [cytosol] + Co2+ [periplasm] | several | - | WP_091438729.1 or WP_091442260.1 | -
Cobalt II transport via ABC system periplasm I | ATP [cytosol] + H2O [cytosol] + Co2+ [periplasm] => ADP [cytosol] + Co2+ [cytosol] + H+ [cytosol] + Phosphate [cytosol] | several | - | WP_091441154.1 and WP_091441158.1 and WP_091441431.1 | -
Cobalt (Co+2) transport out via proton antiport (periplasm) | Co2+ [cytosol] + H+ [periplasm] => H+ [cytosol] + Co2+ [periplasm] | several | - | WP_091436962.1 or WP_091441750.1 | -
Cobalt transport in via permease (no H+) | Co2+ [periplasm] => Co2+ [cytosol] | several | - | WP_091438065.1 | -
Potassium transport in via proton symport (periplasm) | H+ [periplasm] + Potassium [periplasm] => H+ [cytosol] + Potassium [cytosol] | several | - | WP_091436804.1 or WP_091440394.1 or (WP_091436804.1 and WP_091438459.1) | -
Potassium transport out via proton antiport (periplasm) | Potassium [cytosol] + H+ [periplasm] => H+ [cytosol] + Potassium [periplasm] | several | - | WP_091435803.1 or WP_091439947.1 | -
Manganese (Mn+2) transport out via proton antiport (periplasm) | Mn2+ [cytosol] + H+ [periplasm] => H+ [cytosol] + Mn2+ [periplasm] | several | - | WP_091436962.1 or WP_091441750.1 | -
Manganese Mn2 transport via ABC system periplasm | ATP [cytosol] + H2O [cytosol] + Mn2+ [periplasm] => ADP [cytosol] + H+ [cytosol] + Mn2+ [cytosol] + Phosphate [cytosol] | several | 3.6.3.35 | WP_091437519.1 and WP_091437521.1 and WP_091437523.1 and WP_091437525.1 | -
Nickle (Ni+2) ABC transporter (periplasm) | ATP [cytosol] + H2O [cytosol] + Nickel [cytosol] => ADP [cytosol] + H+ [cytosol] + Phosphate [cytosol] + Nickel [periplasm] | several | 3.6.3.24 | WP_091442260.1 | -
Nickel (+2) transport in via permease (no H+) | Nickel [periplasm] => Nickel [cytosol] | several | - | WP_091438065.1 | -
Nickle (Ni+2) transport out via proton antiport (periplasm) | Nickel [cytosol] + H+ [periplasm] => H+ [cytosol] + Nickel [periplasm] | several | - | WP_091436962.1 or WP_091441750.1 | -
Nickel transport via ABC system (uptake, periplasm) | ATP [cytosol] + H2O [cytosol] + Nickel [periplasm] => ADP [cytosol] + H+ [cytosol] + Nickel [cytosol] + Phosphate [cytosol] | several | 3.6.3.24 | WP_091441154.1 and WP_091441158.1 and WP_091441431.1 | -

Genes: WP_091442260.1, WP_091436962.1, WP_091441750.1, WP_091440680.1, WP_091441016.1, WP_091438729.1, WP_091441154.1, WP_091441158.1, WP_091441431.1, WP_091438065.1, WP_091443100.1, WP_091435754.1, WP_091438000.1, WP_091440185.1, WP_091437000.1, WP_091437510.1, WP_091440636.1, WP_091440638.1, WP_091436591.1, WP_091439538.1, WP_091436804.1, WP_091440394.1, WP_091438459.1, WP_091435803.1, WP_091439947.1, WP_091437254.1, WP_091440951.1, WP_091437519.1, WP_091437521.1, WP_091437523.1, WP_091437525.1, WP_091435843.1, WP_091439643.1, WP_091439646.1, WP_091435890.1, WP_091435892.1, WP_091437210.1, WP_091439647.1, WP_091442712.1, WP_091442636.1, WP_091442639.1, WP_091442781.1, WP_091442357.1, WP_091439532.1, WP_091439534.1, WP_091439537.1

Subsystem: Inorganic Ion Transport and Metabolism